A KEGG organism pathway
Organism: Caenibius sp. WL (Prokaryotes > Bacteria > Alphaproteobacteria > Caenibius)
The steps and any description are KEGG's general ones. This genome's genes are matched to them by orthology.
Only part of this genome's gene assignments is listed here.

## Reaction sequence 1
1. Acetyl-CoA + Oxaloacetate <=> Citrate. Citrate + CoA <=> Acetyl-CoA + H2O + Oxaloacetate (R00351, EC 2.3.3.1). Catalysed by citrate synthase: K5X80_09790.
2. Citrate <=> cis-Aconitate. Citrate <=> cis-Aconitate + H2O (R01325, EC 4.2.1.3). Catalysed by aconitate hydratase: acnA (K5X80_16590).
3. cis-Aconitate <=> Isocitrate. Isocitrate <=> cis-Aconitate + H2O (R01900, EC 4.2.1.3). Catalysed by aconitate hydratase: acnA.
4. Isocitrate => Glyoxylate. Isocitrate <=> Succinate + Glyoxylate (R00479, EC 4.1.3.1). Catalysed by isocitrate/methylisocitrate lyase: K5X80_00970.
5. Acetyl-CoA + Glyoxylate <=> (S)-Malate. (S)-Malate + CoA <=> Acetyl-CoA + H2O + Glyoxylate (R00472, EC 2.3.3.9). Catalysed by malate synthase: K5X80_13160.
6. (S)-Malate <=> Oxaloacetate. (S)-Malate + NAD+ <=> Oxaloacetate + NADH + H+ (R00342, EC 1.1.1.37). Catalysed by malate dehydrogenase: mdh (K5X80_08315).

## Reaction sequence 2
1. Propanoyl-CoA => (S)-Methylmalonyl-CoA. ATP + Propanoyl-CoA + HCO3- <=> ADP + Orthophosphate + (S)-Methylmalonyl-CoA (R01859, EC 6.4.1.3). Catalysed by propionyl-CoA carboxylase alpha subunit: K5X80_11430; propionyl-CoA carboxylase beta subunit: K5X80_11455.
2. (S)-Methylmalonyl-CoA => (R)-Methylmalonyl-CoA. (R)-Methylmalonyl-CoA <=> (S)-Methylmalonyl-CoA (R02765, EC 5.1.99.1). Catalysed by methylmalonyl-CoA/ethylmalonyl-CoA epimerase: mce (K5X80_11450), K5X80_13735.
3. (R)-Methylmalonyl-CoA <=> Succinyl-CoA (R00833, EC 5.4.99.2). Catalysed by methylmalonyl-CoA mutase: scpA (K5X80_11440); methylmalonyl-CoA mutase, N-terminal domain: K5X80_05990; methylmalonyl-CoA mutase, C-terminal domain: K5X80_05995.

## Further reactions
- Acetyl-CoA => Acetoacetyl-CoA. 2 Acetyl-CoA <=> CoA + Acetoacetyl-CoA (R00238, EC 2.3.1.9). Catalysed by acetyl-CoA C-acetyltransferase: bktB (K5X80_02805), K5X80_09665, bktB (K5X80_12845), K5X80_14625, K5X80_14665, K5X80_14845.
- Acetoacetyl-CoA => (R)-3-Hydroxybutanoyl-CoA. (R)-3-Hydroxybutanoyl-CoA + NADP+ <=> Acetoacetyl-CoA + NADPH + H+ (R01977, EC 1.1.1.36). Catalysed by acetoacetyl-CoA reductase: phbB (K5X80_03025).
- (2S)-Ethylmalonyl-CoA <=> (2R)-Ethylmalonyl-CoA (R09979, EC 5.1.99.1). Catalysed by methylmalonyl-CoA/ethylmalonyl-CoA epimerase: mce, K5X80_13735.
- 2-Phosphoglycolate => Glycolate. 2-Phosphoglycolate + H2O <=> Glycolate + Orthophosphate (R01334, EC 3.1.3.18). Catalysed by phosphoglycolate phosphatase: K5X80_06885, K5X80_15455.
- Glycolate + Oxygen <=> Glyoxylate + Hydrogen peroxide (R00475, EC 1.1.3.15). Catalysed by glycolate dehydrogenase FAD-linked subunit: K5X80_13180; glycolate dehydrogenase FAD-binding subunit: K5X80_13175; glycolate dehydrogenase iron-sulfur subunit: glcF (K5X80_13170).
- Hydrogen peroxide => Oxygen. 2 Hydrogen peroxide <=> Oxygen + 2 H2O (R00009, EC 1.11.1.6). Catalysed by catalase: K5X80_04110, K5X80_06340.
- Glycine => L-Serine. 5,10-Methylenetetrahydrofolate + Glycine + H2O <=> Tetrahydrofolate + L-Serine (R00945, EC 2.1.2.1). Catalysed by glycine hydroxymethyltransferase: K5X80_10825.
- Hydroxypyruvate => D-Glycerate. D-Glycerate + NAD+ <=> Hydroxypyruvate + NADH + H+ (R01388, EC 1.1.1.26). Catalysed by glyoxylate reductase: K5X80_09655.
- D-Glycerate => 3-Phospho-D-glycerate. ATP + D-Glycerate <=> ADP + 3-Phospho-D-glycerate (R01514, EC 2.7.1.31). Catalysed by D-glycerate 3-kinase: K5X80_01085.
- Glycine => Ammonia. Glycine + Tetrahydrofolate + NAD+ <=> 5,10-Methylenetetrahydrofolate + Ammonia + CO2 + NADH + H+ (R01221, EC 1.4.1.27). Catalysed by glycine cleavage system P protein (glycine dehydrogenase) subunit 1: gcvPA (K5X80_00645); glycine cleavage system P protein (glycine dehydrogenase) subunit 2: gcvPB (K5X80_00640); dihydrolipoyl dehydrogenase: lpdA (K5X80_08295), lpdA (K5X80_10295), lpdA (K5X80_12850); glycine cleavage system T protein (aminomethyltransferase): gcvT (K5X80_00655); glycine cleavage system H protein: gcvH (K5X80_00650).
- Glycolate => Glyoxylate. Glycolate + Acceptor <=> Glyoxylate + Reduced acceptor (R00476, EC 1.1.99.14). Catalysed by glycolate dehydrogenase FAD-linked subunit: K5X80_13180; glycolate dehydrogenase FAD-binding subunit: K5X80_13175; glycolate dehydrogenase iron-sulfur subunit: glcF.
- Glycolate <=> Glyoxylate. Glycolate + NAD+ <=> Glyoxylate + NADH + H+ (R00717, EC 1.1.1.26). Catalysed by glyoxylate reductase: K5X80_09655.
- L-Glutamate => L-Glutamine. ATP + L-Glutamate + Ammonia <=> ADP + Orthophosphate + L-Glutamine (R00253, EC 6.3.1.2). Catalysed by glutamine synthetase: glnA (K5X80_15255).
- Acetate => Acetyl-CoA. ATP + Acetate + CoA <=> AMP + Diphosphate + Acetyl-CoA (R00235, EC 6.2.1.1). Catalysed by acetyl-CoA synthetase: acs (K5X80_01715).
- 4-Hydroxy-2-oxoglutarate <=> Pyruvate + Glyoxylate (R00470, EC 4.1.3.42). Catalysed by 2-dehydro-3-deoxyphosphogluconate aldolase / (4S)-4-hydroxy-2-oxoglutarate aldolase: eda (K5X80_12745).
- N-Formylderivatives => Formate. 10-Formyltetrahydrofolate + H2O <=> Formate + Tetrahydrofolate (R00944, EC 3.5.1.10). Catalysed by formyltetrahydrofolate deformylase: purU (K5X80_00525).

Name of this pathway: Glyoxylate and dicarboxylate metabolism - Caenibius sp. WL
KEGG pathway caen00630
Class: Metabolism > Carbohydrate metabolism

## Modules complete in this genome
- Glyoxylate cycle (M00012)
- Propanoyl-CoA metabolism, propanoyl-CoA => succinyl-CoA (M00741)
- Glycine cleavage system (M00621)
